Phosphatidylinositol signaling pathway in Aptenodytes patagonicus

Class: Signal transduction. Proteins placed by automatic annotation (unreviewed entries).

Member. Genes: INPP4B (FQA23_0013222, A0A8J4P5Y2)
  1D-myo-inositol 3,4-bisphosphate + H2O = 1D-myo-inositol 3-phosphate + phosphate [RHEA:43388]
Member. Genes: INPP4A (FQA23_0001532, A0A8J4P8M4)
  1D-myo-inositol 3,4-bisphosphate + H2O = 1D-myo-inositol 3-phosphate + phosphate [RHEA:43388]
  1D-myo-inositol 1,3,4-trisphosphate + H2O = 1D-myo-inositol 1,3-bisphosphate + phosphate [RHEA:43392]
